Lysine biosynthesis in Desulfurispirillum indicum S5

Genome GCF_000177635.2 (Other_Bacteria); 9 of 12 orthologous groups present.

- MetL1, Aspartate kinase (COG0527; EC 2.7.2.4): SELIN_RS04195 (WP_013505443.1, 410 aa)
  L-aspartate + ATP = 4-phospho-L-aspartate + ADP
- Asd, Aspartate-semialdehyde dehydrogenase (COG0136; EC 1.2.1.11): SELIN_RS06695 (WP_013505907.1, 340 aa)
  L-aspartate 4-semialdehyde + phosphate + NADP(+) = 4-phospho-L-aspartate + NADPH + H(+)
- DapA, 4-hydroxy-tetrahydrodipicolinate synthase (COG0329; EC 4.3.3.7): SELIN_RS00240 (WP_013504697.1, 293 aa)
  L-aspartate 4-semialdehyde + pyruvate = (2S,4S)-4-hydroxy-2,3,4,5-tetrahydrodipicolinate + H2O + H(+)
- DapB, 4-hydroxy-tetrahydrodipicolinate reductase (COG0289; EC 1.17.1.8): SELIN_RS00235 (WP_013504696.1, 267 aa)
  (1) (S)-2,3,4,5-tetrahydrodipicolinate + NAD(+) + H2O = (2S,4S)-4-hydroxy-2,3,4,5-tetrahydrodipicolinate + NADH + H(+). (2) (S)-2,3,4,5-tetrahydrodipicolinate + NADP(+) + H2O = (2S,4S)-4-hydroxy-2,3,4,5-tetrahydrodipicolinate + NADPH + H(+)
- DapD, Tetrahydrodipicolinate N-succinyltransferase (COG2171; EC 2.3.1.117): SELIN_RS03905 (WP_013505392.1, 275 aa)
  (S)-2,3,4,5-tetrahydrodipicolinate + succinyl-CoA + H2O = (S)-2-succinylamino-6-oxoheptanedioate + CoA
- DapF, Diaminopimelate epimerase (COG0253; EC 5.1.1.7): SELIN_RS00245 (WP_013504698.1, 289 aa)
  (2S,6S)-2,6-diaminopimelate = meso-2,6-diaminopimelate
- LysA, Diaminopimelate decarboxylase (COG0019; EC 4.1.1.20): SELIN_RS00250 (WP_013504699.1, 414 aa), SELIN_RS07870 (WP_013506136.1, 377 aa)
  meso-2,6-diaminopimelate + H(+) = L-lysine + CO2
- LysX, LysW-2-aminoadipate ligase (COG0189; EC 6.3.2.43): SELIN_RS08570 (WP_013506272.1, 489 aa), SELIN_RS09330 (WP_013506415.1, 316 aa)
  [amino-group carrier protein]-C-terminal-L-glutamate + L-2-aminoadipate + ATP = [amino-group carrier protein]-C-terminal-N-(1,4-dicarboxybutan-1-yl)-L-glutamine + ADP + phosphate + H(+)
- Saccharopine reductase, EC 1.5.1.10 (COG1748): SELIN_RS07875 (WP_013506137.1, 392 aa)
Not found in this genome: AbgB (COG1473), ARO8 (COG1167), Lys2b (COG3320)
